Pathway: Two-component system - Wukongibacter sp. M2B1
KEGG pathway wuk02020
Organism: Wukongibacter sp. M2B1 (Prokaryotes > Bacteria > Clostridia > Wukongibacter)
The steps and any description are KEGG's general ones. This genome's genes are matched to them by orthology.
Only part of this genome's gene assignments is listed here.
Class: Environmental Information Processing > Signal transduction

Genes
* rpoN (R9X45_17405): RNA polymerase sigma-54 factor [K03092]
